Glyoxylate Metabolism in Streptomyces griseofuscus NRRL B 5429
Subsystem of EMBL GEMs Streptomyces griseofuscus NRRL B 5429, a genome-scale metabolic model of Streptomyces griseofuscus NRRL B 5429. It holds 4 reactions and 3 genes.
The model file names no subsystems; reactions are grouped by the subsystem or pathway that their identifiers have in BiGG, VMH, KEGG or MetaCyc, so a group may be only a fragment of its pathway.

1. Glyoxalate carboligase (GLXCL), EC 4.1.1.47
   2 Glyoxylate + H+ => 2-Hydroxy-3-oxopropanoate + CO2  (cytosol)
   Genes: gcl

2. Glycerate kinase (GLYCK), EC 2.7.1.31
   ATP + (R)-Glycerate => 3-Phospho-D-glycerate + ADP + H+  (cytosol)
   Genes: HEP81_RS06950

3. Glycolate dehydrogenase (NAD) (GLYCLTDx), EC 1.1.1.79
   Glyoxylate + H+ + Nicotinamide adenine dinucleotide - reduced => Glycolate + Nicotinamide adenine dinucleotide  (cytosol)
   Genes: WP_037654922.1

4. OXACOAL, EC 6.2.1.8
   ATP + Coenzyme A + Oxalate => AMP + Oxalyl-CoA + Diphosphate  (cytosol)

Genes: gcl, HEP81_RS06950, WP_037654922.1